Psychrobacter_glaciei_A27_bc71_testmultiplegenomes (TheMEMOLab/SalmonMicrobialGenomeAtlas_SMGA): Cell wall biosynthesis
Organism: Psychrobacter glaciei
32 reactions and 27 genes.

1. N-Acetyl-D-glucosamine(anhydrous)N-Acetylmuramyl-tripeptide amidase (AGM3PA)
   N-Acetyl-D-glucosamine(anhydrous)N-Acetylmuramyl-tripeptide + H2O → L-alanine-D-glutamate-meso-2,6-diaminoheptanedioate + N-Acetyl-D-glucosamine(anhydrous)N-Acetylmuramic acid  (cytosol)
   Genes: Psychrobacter_glaciei_A27_bc71__testmultiplegenomes.RAST.CDS.2662 or Psychrobacter_glaciei_A27_bc71__testmultiplegenomes.RAST.CDS.459

2. apolipoprotein N-acyltransferase (phosphatidylethanolamine, periplasm) (ALPATE160)
   applipoprotein + phosphatidylethanolamine (dihexadecanoyl, n-C16:0) ⇌ 2-Acyl-sn-glycero-3-phosphoethanolamine (n-C16:0) + H+ + Lipoprotein  (cytosol)
   Genes: Psychrobacter_glaciei_A27_bc71__testmultiplegenomes.RAST.CDS.2924 or Psychrobacter_glaciei_A27_bc71__testmultiplegenomes.RAST.CDS.3051

3. apolipoprotein N-acyltransferase (phosphatidylglycerol, periplasm) (ALPATG160)
   applipoprotein + Phosphatidylglycerol (dihexadecanoyl, n-C16:0) ⇌ 2-Acyl-sn-glycero-3-phosphoglycerol (n-C16:0) + H+ + Lipoprotein  (cytosol)
   Genes: Psychrobacter_glaciei_A27_bc71__testmultiplegenomes.RAST.CDS.3051 or Psychrobacter_glaciei_A27_bc71__testmultiplegenomes.RAST.CDS.2924

4. anhydrous-N-Acetylmuramyl-tripeptide amidase (AM3PA)
   1,6-anhydrous-N-Acetylmuramyl-tripeptide + H2O → L-alanine-D-glutamate-meso-2,6-diaminoheptanedioate + 1,6-anhydrous-N-Acetylmuramate  (cytosol)
   Genes: Psychrobacter_glaciei_A27_bc71__testmultiplegenomes.RAST.CDS.2662 or Psychrobacter_glaciei_A27_bc71__testmultiplegenomes.RAST.CDS.459

5. 1,6-anhydrous-N-Acetylmuramate kinase (ANHMK)
   1,6-anhydrous-N-Acetylmuramate + ATP + H2O → N-acetylmuramate 6-phosphate + ADP + H+  (cytosol)
   Genes: Psychrobacter_glaciei_A27_bc71__testmultiplegenomes.RAST.CDS.2916

6. anhydrous-N-Acetylmuramyl-tetrapeptide amidase (AM4PA)
   1,6-anhydrous-N-Acetylmuramyl-tetrapeptide + H2O → L-alanine-D-glutamate-meso-2,6-diaminoheptanedioate-D-alanine + 1,6-anhydrous-N-Acetylmuramate  (cytosol)
   Genes: Psychrobacter_glaciei_A27_bc71__testmultiplegenomes.RAST.CDS.2662 or Psychrobacter_glaciei_A27_bc71__testmultiplegenomes.RAST.CDS.459

7. UDP-N-acetylmuramate:L-alanyl-gamma-D-glutamyl-meso-diaminopimelate-D-alanine ligase (UM4PL)
   L-alanine-D-glutamate-meso-2,6-diaminoheptanedioate-D-alanine + ATP + UDP-N-acetylmuramate → ADP + H+ + phosphate + UDP-N-acetylmuramoyl-L-alanyl-D-gamma-glutamyl-meso-2,6-diaminopimelate-D-alanine  (cytosol)
   Genes: Psychrobacter_glaciei_A27_bc71__testmultiplegenomes.RAST.CDS.212

8. UDP-N-acetylmuramoyl-L-alanyl-D-gamma-glutamyl-meso-2,6-diaminopimelate-D-alanine L,D-carboxypeptidase (UM4PCP)
   H2O + UDP-N-acetylmuramoyl-L-alanyl-D-gamma-glutamyl-meso-2,6-diaminopimelate-D-alanine → D-alanine + UDP-N-acetylmuramoyl-L-alanyl-D-gamma-glutamyl-meso-2,6-diaminopimelate  (cytosol)
   Genes: Psychrobacter_glaciei_A27_bc71__testmultiplegenomes.RAST.CDS.2177

9. murein D,D-carboxypeptidase (murein5px4p) (periplasm) (MDDCP1)
   H2O + two disacharide linked murein units, pentapeptide crosslinked tetrapeptide (A2pm->D-ala) (middle of chain) ⇌ D-alanine + two disacharide linked murein units, tetrapeptide corsslinked tetrapeptide (A2pm->D-ala) (middle of chain)  (cytosol)
   Genes: Psychrobacter_glaciei_A27_bc71__testmultiplegenomes.RAST.CDS.1041 or Psychrobacter_glaciei_A27_bc71__testmultiplegenomes.RAST.CDS.741

10. murein D,D-carboxypeptidase (murein5p4p) (periplasm) (MDDCP4)
   H2O + two linked disacharide pentapeptide and tetrapeptide murein units (uncrosslinked, middle of chain) ⇌ D-alanine + two linked disacharide tetrapeptide murein units (uncrosslinked, middle of chain)  (cytosol)
   Genes: Psychrobacter_glaciei_A27_bc71__testmultiplegenomes.RAST.CDS.741 or Psychrobacter_glaciei_A27_bc71__testmultiplegenomes.RAST.CDS.1041

11. UDP-N-acetylmuramoyl-L-alanyl-D-glutamyl-meso-2,6-diaminopimeloyl-D-alanyl-D-alanine synthetase (UGMDDS), EC 6.3.2.10
   D-Alanyl-D-alanine + ATP + UDP-N-acetylmuramoyl-L-alanyl-D-gamma-glutamyl-meso-2,6-diaminopimelate → ADP + H+ + phosphate + UDP-N-acetylmuramoyl-L-alanyl-D-glutamyl-meso-2,6-diaminopimeloyl-D-alanyl-D-alanine  (cytosol)
   Genes: Psychrobacter_glaciei_A27_bc71__testmultiplegenomes.RAST.CDS.1145 or Psychrobacter_glaciei_A27_bc71__testmultiplegenomes.RAST.CDS.11

12. phospho-N-acetylmuramoyl-pentapeptide-transferase (meso-2,6-diaminopimelate) (PAPPT3), EC 2.7.8.13
   Undecaprenyl phosphate + UDP-N-acetylmuramoyl-L-alanyl-D-glutamyl-meso-2,6-diaminopimeloyl-D-alanyl-D-alanine → Undecaprenyl-diphospho-N-acetylmuramoyl-L-alanyl-D-glutamyl-meso-2,6-diaminopimeloyl-D-alanyl-D-alanine + UMP  (cytosol)
   Genes: Psychrobacter_glaciei_A27_bc71__testmultiplegenomes.RAST.CDS.10

13. UDP-N-acetylglucosamine-N-acetylmuramyl-(pentapeptide)pyrophosphoryl-undecaprenol N-acetylglucosamine transferase (UAGPT3), EC 2.4.1.227
   UDP-N-acetyl-alpha-D-glucosamine(2-) + Undecaprenyl-diphospho-N-acetylmuramoyl-L-alanyl-D-glutamyl-meso-2,6-diaminopimeloyl-D-alanyl-D-alanine → H+ + Undecaprenyl-diphospho-N-acetylmuramoyl-(N-acetylglucosamine)-L-ala-D-glu-meso-2,6-diaminopimeloyl-D-ala-D-ala + UDP  (cytosol)
   Genes: Psychrobacter_glaciei_A27_bc71__testmultiplegenomes.RAST.CDS.2655 or Psychrobacter_glaciei_A27_bc71__testmultiplegenomes.RAST.CDS.2656

14. glutamine synthetase (uaagmda) (GLNSP3), EC 6.3.1.2
   ATP + Ammonium + Undecaprenyl-diphospho-N-acetylmuramoyl-(N-acetylglucosamine)-L-ala-D-glu-meso-2,6-diaminopimeloyl-D-ala-D-ala → ADP + H+ + phosphate + Undecaprenyl-diphospho-N-acetylmuramoyl-(N-acetylglucosamine)-L-alanyl-D-glutaminyl-meso-2,6-diaminopimeloyl-D-alanyl-D-alanine  (cytosol)
   Genes: Psychrobacter_glaciei_A27_bc71__testmultiplegenomes.RAST.CDS.1895 or Psychrobacter_glaciei_A27_bc71__testmultiplegenomes.RAST.CDS.1896

15. Peptidoglycan subunit synthesis (PEPGLY)
   Peptidoglycan polymer (n-1 subunits) + H+ + Undecaprenyl-diphospho-N-acetylmuramoyl-(N-acetylglucosamine)-L-ala-D-glu-meso-2,6-diaminopimeloyl-D-ala-D-ala → Peptidoglycan polymer (n subunits) + CO2 + Undecaprenyl diphosphate  (cytosol)
   Genes: Psychrobacter_glaciei_A27_bc71__testmultiplegenomes.RAST.CDS.2807 or Psychrobacter_glaciei_A27_bc71__testmultiplegenomes.RAST.CDS.1181

16. undecaprenyl-diphosphatase (UDCPDP)
   H2O + Undecaprenyl diphosphate → H+ + phosphate + Undecaprenyl phosphate  (cytosol)
   Genes: Psychrobacter_glaciei_A27_bc71__testmultiplegenomes.RAST.CDS.2602

17. phospho-N-acetylmuramoyl-pentapeptide-transferase (gamma-glutamate) (PAPPT2), EC 2.7.8.13
   UDP-N-acetylmuramoyl-L-alanyl-gamma-D-glutamyl-L-lysyl-D-alanyl-D-alanine + Undecaprenyl phosphate → Undecaprenyl-diphospho-N-acetylmuramoyl-L-alanyl-gamma-D-glutamyl-L-lysyl-D-alanyl-D-alanine + UMP  (cytosol)
   Genes: Psychrobacter_glaciei_A27_bc71__testmultiplegenomes.RAST.CDS.10

18. UDP-N-acetylglucosamine-N-acetylmuramyl-(pentapeptide)pyrophosphoryl-undecaprenol N-acetylglucosamine transferase (UAGPT2), EC 2.4.1.227
   Undecaprenyl-diphospho-N-acetylmuramoyl-L-alanyl-gamma-D-glutamyl-L-lysyl-D-alanyl-D-alanine + UDP-N-acetyl-alpha-D-glucosamine(2-) → H+ + Undecaprenyl-diphospho-N-acetylmuramoyl-(N-acetylglucosamine)-L-alanyl-gamma-D-glutamyl-L-lysyl-D-alanyl-D-alanine + UDP  (cytosol)
   Genes: Psychrobacter_glaciei_A27_bc71__testmultiplegenomes.RAST.CDS.2656 or Psychrobacter_glaciei_A27_bc71__testmultiplegenomes.RAST.CDS.2655

19. glutamine synthetase (uaaGgla) (GLNSP2), EC 6.3.1.2, 6.3.5.-
   ATP + Ammonium + Undecaprenyl-diphospho-N-acetylmuramoyl-(N-acetylglucosamine)-L-alanyl-gamma-D-glutamyl-L-lysyl-D-alanyl-D-alanine → ADP + H+ + phosphate + Undecaprenyl-diphospho-N-acetylmuramoyl-(N-acetylglucosamine)-L-alanyl-D-isoglutaminyl-L-lysyl-D-alanyl-D-alanine  (cytosol)
   Genes: Psychrobacter_glaciei_A27_bc71__testmultiplegenomes.RAST.CDS.1895 or Psychrobacter_glaciei_A27_bc71__testmultiplegenomes.RAST.CDS.1896

20. glucosamine-1-phosphate N-acetyltransferase (G1PACT), EC 2.3.1.157, 2.3.1.4
   Acetyl-CoA + D-Glucosamine 1-phosphate → N-Acetyl-D-glucosamine 1-phosphate + CoA + H+  (cytosol)
   Genes: Psychrobacter_glaciei_A27_bc71__testmultiplegenomes.RAST.CDS.36 and Psychrobacter_glaciei_A27_bc71__testmultiplegenomes.RAST.CDS.36

21. glutamine synthetase (uaaAgld) (GLNSP1), EC 6.3.1.2
   ATP + Ammonium + Undecaprenyl-diphospho-N-acetylmuramoyl-(N-acetylglucosamine)-L-alanyl-D-glutamyl-L-lysyl-D-alanyl-D-alanine → ADP + H+ + phosphate + Undecaprenyl-diphospho-N-acetylmuramoyl-(N-acetylglucosamine)-L-alanyl-D-glutaminyl-L-lysyl-D-alanyl-D-alanine  (cytosol)
   Genes: Psychrobacter_glaciei_A27_bc71__testmultiplegenomes.RAST.CDS.1896 or Psychrobacter_glaciei_A27_bc71__testmultiplegenomes.RAST.CDS.1895

22. Hexadecanoyl(palmitoyl)-glycerol-3-phosphate O-acyltransferase (HDG3PACT)
   Glycerol 3-phosphate + fa6coa,Iso-C16:0 CoA Isohexadecanoyl-CoA ⇌ 1-hexadecanoyl-sn-glycerol 3-phosphate + CoA  (cytosol)
   Genes: Psychrobacter_glaciei_A27_bc71__testmultiplegenomes.RAST.CDS.354

23. murein D,D-endopeptidase (murein4px4px4p) (periplasm) (MDDEP4)
   H2O + three disacharide linked murein units (tetrapeptide crosslinked tetrapeptide (A2pm->D-ala) & tetrapeptide corsslinked tetrapepti... <Preview truncated at 128 characters> ⇌ three disacharide linked murein units (tetrapeptide crosslinked tetrapeptide (A2pm->D-ala), one uncrosslinked tetrapaptide) (mid... <Preview truncated at 128 characters>  (cytosol)
   Genes: Psychrobacter_glaciei_A27_bc71__testmultiplegenomes.RAST.CDS.741 or Psychrobacter_glaciei_A27_bc71__testmultiplegenomes.RAST.CDS.1041

24. phosphoglucosamine mutase (PGAMT), EC 5.4.2.10
   D-Glucosamine 1-phosphate ⇌ D-Glucosamine 6-phosphate  (cytosol)
   Genes: Psychrobacter_glaciei_A27_bc71__testmultiplegenomes.RAST.CDS.1421

25. Stearoyl-glycerol-3-phosphate O-acyltransferase (SGAT)
   Glycerol 3-phosphate + Stearoyl-CoA (n-C18:0CoA) → 1-octadecanoyl-sn-glycerol 3-phosphate + CoA  (cytosol)
   Genes: Psychrobacter_glaciei_A27_bc71__testmultiplegenomes.RAST.CDS.354

26. Tetradecanoyl-CoA(myristoyl)-glycerol-3-phosphate O-acyltransferase (TDG3PACT)
   Glycerol 3-phosphate + Tetradecanoyl-CoA (n-C14:0CoA) ⇌ 1-tetradecanoyl-sn-glycerol 3-phosphate + CoA  (cytosol)
   Genes: Psychrobacter_glaciei_A27_bc71__testmultiplegenomes.RAST.CDS.354

27. DTDP-4-Dehydrorhamnose 3, 5-Epimerase (TDPDRE), EC 5.1.3.13
   dTDP-4-dehydro-6-deoxy-alpha-D-glucose(2-) → dTDP-4-dehydro-6-deoxy-L-mannose(2-)  (cytosol)

28. UDP-N-acetylmuramoyl-L-alanyl-D-glutamyl-L-lysine:alanyl-D-alanine (UAAGLAA)
   D-Alanyl-D-alanine + ATP + UDP-N-acetylmuramoyl-L-alanyl-gamma-D-glutamyl-L-lysine ⇌ ADP + H+ + phosphate + UDP-N-acetylmuramoyl-L-alanyl-gamma-D-glutamyl-L-lysyl-D-alanyl-D-alanine  (cytosol)
   Genes: Psychrobacter_glaciei_A27_bc71__testmultiplegenomes.RAST.CDS.1145 or Psychrobacter_glaciei_A27_bc71__testmultiplegenomes.RAST.CDS.11

29. UDP-N-acetylenolpyruvoylglucosamine reductase (UAPGR), EC 1.3.1.98
   H+ + NADPH + UDP-N-acetyl-3-O-(1-carboxyvinyl)-D-glucosamine → NADP+ + UDP-N-acetylmuramate  (cytosol)
   Genes: Psychrobacter_glaciei_A27_bc71__testmultiplegenomes.RAST.CDS.1934 or Psychrobacter_glaciei_A27_bc71__testmultiplegenomes.RAST.CDS.1933

30. UDP-N-acetylmuramoyl-L-alanine synthetase (UAMAS), EC 6.3.2.8
   L-alanine + ATP + UDP-N-acetylmuramate → ADP + H+ + phosphate + UDP-N-acetylmuramoyl-L-alanine  (cytosol)
   Genes: Psychrobacter_glaciei_A27_bc71__testmultiplegenomes.RAST.CDS.2654

31. UDP-N-acetylmuramoyl-L-alanyl-D-glutamate synthetase (UAMAGS), EC 6.3.2.9
   ATP + D-Glutamate + UDP-N-acetylmuramoyl-L-alanine → ADP + H+ + phosphate + UDP-N-acetylmuramoyl-L-alanyl-D-glutamate  (cytosol)
   Genes: Psychrobacter_glaciei_A27_bc71__testmultiplegenomes.RAST.CDS.3006

32. UDP-N-acetylmuramoyl-L-alanyl-D-glutamyl-meso-2,6-diaminopimelate synthetase (UAAGDS), EC 6.3.2.13
   meso-2,6-Diaminoheptanedioate + ATP + UDP-N-acetylmuramoyl-L-alanyl-D-glutamate → ADP + H+ + phosphate + UDP-N-acetylmuramoyl-L-alanyl-D-gamma-glutamyl-meso-2,6-diaminopimelate  (cytosol)
   Genes: Psychrobacter_glaciei_A27_bc71__testmultiplegenomes.RAST.CDS.12